# evm.TU.supercontig_107.31 targets

Organism: Carica papaya
Source: PlantRegMap
Method: promoter scan with the factor's binding motif, no further support

Genes with the motif in their promoter (458):
evm.TU.supercontig_1686.2, evm.TU.supercontig_22.51, evm.TU.supercontig_6.6, evm.TU.supercontig_829.1, evm.TU.supercontig_347.7, evm.TU.supercontig_108.68, evm.TU.contig_43201, evm.TU.supercontig_5.167, evm.TU.supercontig_347.11, evm.TU.supercontig_18.113, evm.TU.supercontig_89.15, evm.TU.supercontig_58.126, evm.TU.supercontig_116.85, evm.TU.supercontig_3.312, evm.TU.supercontig_15.93, evm.TU.supercontig_8.222, evm.TU.supercontig_97.73, evm.TU.supercontig_167.2, evm.TU.supercontig_20.157, evm.TU.supercontig_2.276, evm.TU.supercontig_2.141, evm.TU.supercontig_49.148, evm.TU.contig_39760, evm.TU.contig_36119, evm.TU.supercontig_150.29,
evm.TU.supercontig_23.21, evm.TU.supercontig_1.308, evm.TU.contig_44189, evm.TU.supercontig_355.1, evm.TU.supercontig_92.47, evm.TU.supercontig_347.8, evm.TU.supercontig_2048.1, evm.TU.supercontig_0.117, evm.TU.supercontig_16.113, evm.TU.supercontig_3.346, evm.TU.supercontig_32.36, evm.TU.supercontig_187.17, evm.TU.supercontig_0.68, evm.TU.supercontig_758.4, gevm.TU.contig_35157.1, evm.TU.contig_37155, evm.TU.supercontig_793.1, evm.TU.supercontig_9.17, evm.TU.supercontig_61.19, evm.TU.supercontig_694.2, evm.TU.supercontig_5.146, evm.TU.contig_35697, evm.TU.supercontig_572.1, evm.TU.supercontig_81.28, evm.TU.supercontig_63.18,
evm.TU.contig_35713, evm.TU.supercontig_29.177, evm.TU.supercontig_21.131, evm.TU.supercontig_219.2, evm.TU.contig_44202, evm.TU.supercontig_5.334, evm.TU.supercontig_21.128, evm.TU.supercontig_179.7, evm.TU.supercontig_81.44, evm.TU.supercontig_179.5, evm.TU.supercontig_0.118, evm.TU.supercontig_3.463, evm.TU.supercontig_48.159, evm.TU.supercontig_9.270, evm.TU.supercontig_922.1, evm.TU.supercontig_61.22, evm.TU.supercontig_4.216, evm.TU.supercontig_19.41, evm.TU.supercontig_178.29, evm.TU.supercontig_85.85, evm.TU.supercontig_21.111, evm.TU.supercontig_115.62, evm.TU.supercontig_28.54, evm.TU.supercontig_65.132, evm.TU.supercontig_32.17,
evm.TU.contig_30355, evm.TU.supercontig_1556.1, gevm.TU.contig_33276.3, evm.TU.supercontig_40.69, evm.TU.supercontig_7.95, evm.TU.supercontig_66.3, evm.TU.supercontig_83.103, evm.TU.supercontig_762.1, evm.TU.supercontig_129.66, evm.TU.supercontig_83.71, evm.TU.supercontig_129.36, evm.TU.supercontig_78.82, evm.TU.supercontig_15.122, evm.TU.supercontig_51.47, evm.TU.supercontig_56.92, evm.TU.supercontig_178.27, evm.TU.supercontig_34.151, evm.TU.supercontig_334.3, evm.TU.supercontig_91.82, evm.TU.supercontig_817.2, evm.TU.contig_43572, evm.TU.supercontig_390.5, evm.TU.contig_44490, evm.TU.supercontig_20.105, evm.TU.supercontig_104.105,
evm.TU.supercontig_2511.1, evm.TU.supercontig_128.12, evm.TU.supercontig_16.157, evm.TU.supercontig_13.52, evm.TU.supercontig_27.245, evm.TU.supercontig_97.11, evm.TU.supercontig_3.77, gevm.TU.contig_28241.1, evm.TU.contig_38604, evm.TU.supercontig_75.116, evm.TU.supercontig_98.1, evm.TU.supercontig_60.24, evm.TU.supercontig_13.161, evm.TU.supercontig_32.127, evm.TU.supercontig_108.10, evm.TU.supercontig_84.98, evm.TU.supercontig_7.32, evm.TU.supercontig_19.168, evm.TU.supercontig_192.1, evm.TU.supercontig_12.56, evm.TU.supercontig_258.1, evm.TU.supercontig_38.6, evm.TU.supercontig_48.225, evm.TU.supercontig_129.67, evm.TU.supercontig_123.30,
evm.TU.supercontig_44.111, evm.TU.supercontig_229.4, evm.TU.supercontig_126.39, evm.TU.supercontig_157.19, evm.TU.supercontig_3.323, evm.TU.supercontig_27.208, evm.TU.supercontig_20.109, evm.TU.contig_46378, evm.TU.supercontig_3.335, evm.TU.supercontig_28.121, evm.TU.supercontig_244.3, evm.TU.supercontig_3.244, evm.TU.supercontig_131.25, evm.TU.supercontig_131.44, evm.TU.supercontig_166.4, evm.TU.supercontig_46.60, evm.TU.supercontig_1.333, evm.TU.supercontig_171.5, evm.TU.supercontig_65.3, evm.TU.supercontig_168.15, evm.TU.supercontig_78.17, evm.TU.supercontig_11.75, gevm.TU.contig_24967.7, evm.TU.supercontig_52.90, evm.TU.supercontig_60.62,
gevm.TU.contig_33091.2, evm.TU.supercontig_770.2, evm.TU.contig_42586, evm.TU.contig_37271, evm.TU.supercontig_87.116, evm.TU.supercontig_1556.2, evm.TU.supercontig_29.94, evm.TU.supercontig_4.126, evm.TU.supercontig_34.122, evm.TU.supercontig_99.60, gevm.TU.contig_30912.2, evm.TU.supercontig_132.13, evm.TU.supercontig_31.64, evm.TU.supercontig_195.33, evm.TU.supercontig_107.112, evm.TU.supercontig_101.15, evm.TU.supercontig_5007.1, evm.TU.supercontig_33.170, evm.TU.supercontig_18.198, evm.TU.supercontig_62.4, evm.TU.supercontig_40.37, evm.TU.supercontig_114.37, evm.TU.supercontig_200.33, evm.TU.supercontig_19.107, evm.TU.supercontig_49.161,
evm.TU.supercontig_89.5, evm.TU.supercontig_81.61, evm.TU.supercontig_11.20, evm.TU.supercontig_1608.1, evm.TU.supercontig_3792.1, evm.TU.supercontig_171.18, evm.TU.supercontig_9.201, gevm.TU.contig_30005.4, evm.TU.supercontig_130.14, evm.TU.supercontig_608.3, evm.TU.supercontig_505.2, evm.TU.contig_37112, evm.TU.supercontig_238.5, evm.TU.supercontig_74.91, evm.TU.supercontig_73.20, evm.TU.supercontig_0.176, evm.TU.supercontig_1201.1, evm.TU.supercontig_12.51, evm.TU.supercontig_20.89, evm.TU.supercontig_89.3, evm.TU.supercontig_439.1, evm.TU.supercontig_48.43, evm.TU.supercontig_171.39, evm.TU.supercontig_57.78, evm.TU.supercontig_77.54,
evm.TU.supercontig_80.63, evm.TU.supercontig_142.33, gevm.TU.contig_38482.2, evm.TU.supercontig_2247.1, evm.TU.supercontig_44.105, evm.TU.supercontig_49.1, evm.TU.supercontig_67.26, evm.TU.supercontig_51.2, evm.TU.supercontig_5.320, evm.TU.supercontig_717.2, evm.TU.contig_41035, evm.TU.supercontig_27.4, evm.TU.supercontig_140.9, evm.TU.supercontig_74.82, evm.TU.supercontig_66.5, evm.TU.supercontig_109.51, evm.TU.supercontig_62.31, evm.TU.supercontig_80.93, evm.TU.supercontig_1755.1, evm.TU.supercontig_27.235, evm.TU.supercontig_115.15, evm.TU.supercontig_903.2, evm.TU.supercontig_200.34, evm.TU.contig_41782, evm.TU.supercontig_98.2,
evm.TU.supercontig_53.155, evm.TU.contig_30593, evm.TU.supercontig_26.289, evm.TU.supercontig_163.2, evm.TU.supercontig_62.85, evm.TU.supercontig_3.462, evm.TU.supercontig_36.17, evm.TU.supercontig_9.131, evm.TU.supercontig_42.63, evm.TU.supercontig_213.5, evm.TU.supercontig_4.189, evm.TU.supercontig_17.198, evm.TU.supercontig_37.132, evm.TU.supercontig_16.68, evm.TU.supercontig_33.115, evm.TU.supercontig_49.139, evm.TU.contig_41408, evm.TU.supercontig_110.1, evm.TU.supercontig_14.60, evm.TU.supercontig_33.132, evm.TU.contig_40176, evm.TU.supercontig_70.42, evm.TU.supercontig_1994.1, evm.TU.supercontig_40.68, evm.TU.supercontig_654.6,
evm.TU.supercontig_911.1, evm.TU.supercontig_27.127, evm.TU.supercontig_46.112, evm.TU.contig_46631, evm.TU.supercontig_20.112, evm.TU.contig_43902, gevm.TU.contig_32489.1, evm.TU.supercontig_152.70, evm.TU.supercontig_81.43, evm.TU.contig_36927, evm.TU.supercontig_142.12, evm.TU.supercontig_70.124, evm.TU.supercontig_63.6, evm.TU.supercontig_53.144, evm.TU.supercontig_26.230, gevm.TU.contig_30825.2, evm.TU.supercontig_94.32, evm.TU.supercontig_3.428, evm.TU.supercontig_26.129, evm.TU.supercontig_514.3, evm.TU.supercontig_50.126, evm.TU.supercontig_98.13, evm.TU.supercontig_15.113, evm.TU.supercontig_132.14, gevm.TU.contig_26687.3,
evm.TU.supercontig_1259.1, evm.TU.supercontig_1820.1, evm.TU.contig_40305, evm.TU.supercontig_8.202, evm.TU.supercontig_126.7, gevm.TU.contig_30992.3, evm.TU.supercontig_989.1, evm.TU.supercontig_49.130, evm.TU.supercontig_142.19, evm.TU.supercontig_108.6, evm.TU.contig_36472, evm.TU.supercontig_3272.1, evm.TU.supercontig_25.3, evm.TU.supercontig_188.23, evm.TU.supercontig_348.3, evm.TU.supercontig_695.5, evm.TU.contig_34042, evm.TU.supercontig_9.126, evm.TU.supercontig_48.191, evm.TU.supercontig_21.197, evm.TU.supercontig_5.106, evm.TU.supercontig_885.1, evm.TU.supercontig_23.122, evm.TU.supercontig_57.51, evm.TU.supercontig_57.48,
evm.TU.supercontig_400.1, evm.TU.supercontig_33.176, evm.TU.supercontig_96.49, evm.TU.supercontig_33.34, evm.TU.contig_34472, evm.TU.supercontig_621.2, evm.TU.supercontig_21.68, evm.TU.supercontig_9.306, evm.TU.supercontig_1.255, evm.TU.supercontig_43.125, evm.TU.supercontig_235.4, gevm.TU.contig_24748.4, evm.TU.supercontig_654.4, evm.TU.supercontig_25.138, evm.TU.supercontig_12.93, gevm.TU.contig_30825.1, evm.TU.supercontig_105.3, evm.TU.contig_38638, evm.TU.supercontig_27.16, evm.TU.supercontig_348.4, evm.TU.supercontig_348.8, evm.TU.supercontig_5.54, evm.TU.supercontig_95.47, evm.TU.supercontig_144.29, evm.TU.supercontig_81.110,
evm.TU.contig_27313, evm.TU.supercontig_151.30, evm.TU.contig_33643, evm.TU.supercontig_43.153, evm.TU.supercontig_0.18, evm.TU.supercontig_125.17, evm.TU.supercontig_48.168, evm.TU.supercontig_34.1, evm.TU.supercontig_1.143, evm.TU.supercontig_40.43, evm.TU.contig_44292, gevm.TU.contig_30912.1, evm.TU.supercontig_28.58, evm.TU.supercontig_140.28, evm.TU.supercontig_158.5, evm.TU.supercontig_171.34, evm.TU.supercontig_263.31, evm.TU.supercontig_1.142, evm.TU.supercontig_65.133, evm.TU.supercontig_911.2, evm.TU.supercontig_21.169, evm.TU.supercontig_21.39, evm.TU.supercontig_1046.4, evm.TU.supercontig_758.2, evm.TU.supercontig_107.81,
evm.TU.contig_44244, evm.TU.supercontig_14.4, gevm.TU.contig_30908.1, evm.TU.supercontig_494.4, evm.TU.supercontig_115.47, evm.TU.contig_34101, evm.TU.supercontig_1135.1, evm.TU.supercontig_695.7, gevm.TU.contig_30677.2, evm.TU.contig_32795, evm.TU.supercontig_17.131, evm.TU.supercontig_505.6, evm.TU.supercontig_695.1, evm.TU.supercontig_1.321, evm.TU.supercontig_162.28, evm.TU.contig_36028, evm.TU.contig_39365, evm.TU.supercontig_36.27, evm.TU.supercontig_2341.1, evm.TU.supercontig_127.43, evm.TU.supercontig_505.4, evm.TU.supercontig_5.44, evm.TU.supercontig_16.165, evm.TU.supercontig_33.54, evm.TU.supercontig_11.105,
evm.TU.supercontig_11.166, evm.TU.supercontig_64.158, evm.TU.supercontig_76.45, evm.TU.supercontig_411.2, evm.TU.supercontig_246.8, evm.TU.supercontig_8.308, evm.TU.supercontig_16.12, evm.TU.supercontig_462.1, evm.TU.supercontig_169.16, gevm.TU.contig_36520.2, evm.TU.supercontig_190.9, gevm.TU.contig_30114.1, evm.TU.supercontig_18.165, evm.TU.supercontig_148.20, evm.TU.supercontig_29.105, evm.TU.contig_41453, evm.TU.supercontig_149.18, evm.TU.supercontig_13.51, evm.TU.supercontig_838.1, evm.TU.supercontig_87.113, evm.TU.supercontig_33.121, gevm.TU.contig_35467.1, evm.TU.supercontig_119.46, evm.TU.supercontig_73.55, evm.TU.supercontig_164.1,
evm.TU.supercontig_452.1, evm.TU.supercontig_5.25, evm.TU.supercontig_108.58, evm.TU.supercontig_183.12, evm.TU.supercontig_175.6, evm.TU.supercontig_62.11, evm.TU.supercontig_66.56, gevm.TU.contig_25364.3, evm.TU.supercontig_14.72, evm.TU.supercontig_145.18, evm.TU.supercontig_4.158, evm.TU.supercontig_137.10, evm.TU.supercontig_1.209, evm.TU.supercontig_285.2, evm.TU.supercontig_638.2, evm.TU.supercontig_438.5, evm.TU.supercontig_969.2, evm.TU.supercontig_856.2, evm.TU.supercontig_24.45, evm.TU.supercontig_851.1, evm.TU.supercontig_72.22, evm.TU.supercontig_52.146, evm.TU.contig_38868, evm.TU.supercontig_199.13, evm.TU.supercontig_130.82,
gevm.TU.contig_40543.2, evm.TU.supercontig_3079.1, evm.TU.contig_38707, evm.TU.supercontig_103.80, evm.TU.supercontig_19.274, evm.TU.supercontig_132.2, evm.TU.supercontig_58.78, evm.TU.supercontig_285.3, evm.TU.supercontig_81.83, evm.TU.supercontig_106.18, evm.TU.supercontig_34.2, evm.TU.supercontig_161.23, evm.TU.supercontig_52.55, evm.TU.supercontig_201.12, evm.TU.supercontig_14.187, evm.TU.supercontig_182.5, evm.TU.supercontig_8.91, evm.TU.supercontig_38.38, evm.TU.supercontig_101.51, evm.TU.contig_42410, evm.TU.supercontig_1074.1, evm.TU.contig_45753, evm.TU.supercontig_39.55, evm.TU.supercontig_84.60, evm.TU.supercontig_7.110,
evm.TU.supercontig_2.161, evm.TU.supercontig_24.40, evm.TU.supercontig_3970.1, evm.TU.supercontig_47.15, evm.TU.supercontig_532.1, evm.TU.supercontig_18.22, evm.TU.supercontig_81.141, evm.TU.supercontig_953.3
